Organism: Magnolia biondii
Source: MapMan bin assignment (PLAZA 5.0)

Genes assigned to this bin (1):
- MBI19_g28098_MAGBIO

MapMan bin: Protein biosynthesis > translation initiation > Pre-Initiation Complex (PIC) module > eIF3 mRNA-to-PIC binding complex > component eIF3b
Identifier: 17.4.1.3.2
Parent bin: Protein biosynthesis > translation initiation > Pre-Initiation Complex (PIC) module > eIF3 mRNA-to-PIC binding complex
